XMP biosynthesis via de novo pathway in Kangsaoukella pontilimi

Class: Purine metabolism. Proteins placed by automatic annotation (unreviewed entries).

Sub-pathway: XMP from IMP
Step 1 of 1: IMP dehydrogenase (EC 1.1.1.205). Genes: guaB (GQ651_03525, A0A7C9IMV5)
  IMP + NAD(+) + H2O = XMP + NADH + H(+) [RHEA:11708]
